Tricarboxylic acid cycle in Kaistella chaponensis

Class: Carbohydrate metabolism. Proteins placed by automatic annotation (unreviewed entries).

Sub-pathway: (S)-malate from fumarate
Step 1 of 1: fumarate hydratase (EC 4.2.1.2). Genes: fumC (SAMN05421789_10449, A0A1N7KXB9)
  (S)-malate = fumarate + H2O [RHEA:12460]

Sub-pathway: oxaloacetate from (S)-malate (quinone route)
Step 1 of 1: malate dehydrogenase (quinone) (EC 1.1.5.4). Genes: mqo (SAMN05421789_11462, A0A1N7NGR5)
  (S)-malate + a quinone = a quinol + oxaloacetate [RHEA:46012]

Sub-pathway: isocitrate from oxaloacetate
Step 1 of 2: citrate synthase (unknown stereospecificity) (EC 2.3.3.16); citrate (Si)-synthase (EC 2.3.3.1). Genes: SAMN05421789_102126 (A0A1N7JIX9)
  oxaloacetate + acetyl-CoA + H2O = citrate + CoA + H(+) [RHEA:16845]
Step 2 of 2: aconitate hydratase (EC 4.2.1.3). Genes: SAMN05421789_104150 (A0A1N7L2M8)
  citrate = D-threo-isocitrate [RHEA:10336]

Sub-pathway: succinate from succinyl-CoA (ligase route)
Step 1 of 1: succinate--CoA ligase (ADP-forming) (EC 6.2.1.5); succinate--CoA ligase (GDP-forming) (EC 6.2.1.4). Genes: sucC (SAMN05421789_10129, A0A1N7J371), sucD (SAMN05421789_101223, A0A1N7J7V8)
  succinate + ATP + CoA = succinyl-CoA + ADP + phosphate [RHEA:17661]
  GTP + succinate + CoA = succinyl-CoA + GDP + phosphate [RHEA:22120]
